Target: A6IET7
Organism: Rattus norvegicus (translated from human by orthology)
Identifier: A6IET7

Regulation collected from pathway and interaction resources:
Myc (Myc proto-oncogene protein) inhibits A6IET7 [SPIKE; PMID 17093053]
A0A0G2JSI8 regulates transcription of A6IET7 [HTRIdb; PMID 20610535]
Ezh2 induces transcription of A6IET7 [IntAct; PMID 25417162]